A KEGG organism pathway
Organism: Ensifer adhaerens OV14 (Prokaryotes > Bacteria > Alphaproteobacteria > Ensifer)
The steps and any description are KEGG's general ones. This genome's genes are matched to them by orthology.

[Reaction sequence 1]
1) D-Glucose 1-phosphate => UDP-glucose. UTP + D-Glucose 1-phosphate <=> Diphosphate + UDP-glucose (R00289, EC 2.7.7.9). Catalysed by UTP--glucose-1-phosphate uridylyltransferase: exoN (OV14_0305), exoN (OV14_b1456), OV14_a0707.
2) UDP-glucose => Amylose. UDP-glucose + Amylose <=> UDP + Amylose (R00292, EC 2.4.1.11). Catalysed by glycogen synthase: OV14_a0821.
3) From the substrate of step 1: D-Glucose 1-phosphate => ADP-glucose. ATP + D-Glucose 1-phosphate <=> Diphosphate + ADP-glucose (R00948, EC 2.7.7.27). Catalysed by glucose-1-phosphate adenylyltransferase: glgC (OV14_0349).
4) ADP-glucose => Amylose. ADP-glucose + Amylose <=> ADP + Amylose (R02421, EC 2.4.1.21). Catalysed by starch synthase: glgA (OV14_0350).
5) Amylose <=> Starch (R02110, EC 2.4.1.18). Catalysed by 1,4-alpha-glucan branching enzyme: glgB (OV14_0346).

[Reaction sequence 2]
1) Starch => D-Glucose 1-phosphate. Starch + Orthophosphate <=> Amylose + D-Glucose 1-phosphate (R02111, EC 2.4.1.1). Catalysed by glycogen phosphorylase: OV14_0345; glycogen debranching enzyme: OV14_0352.
2) D-Glucose 1-phosphate <=> D-Glucose 6-phosphate (R08639, EC 5.4.2.2). Catalysed by phosphoglucomutase: OV14_0351.

[Further reactions]
D-Glucose 1-phosphate => CDP-glucose. CTP + D-Glucose 1-phosphate <=> Diphosphate + CDP-glucose (R00956, EC 2.7.7.33). Catalysed by glucose-1-phosphate cytidylyltransferase: ddhA (OV14_3958).
D-Glucose => D-Glucose 6-phosphate. ATP + D-Glucose <=> ADP + D-Glucose 6-phosphate (R00299, EC 2.7.1.2). Catalysed by glucokinase: glk (OV14_0998).
D-Glucose 6-phosphate <=> D-Fructose 6-phosphate (R00771, EC 5.3.1.9). Catalysed by glucose-6-phosphate isomerase: pgi (OV14_1408).
Cellobiose => D-Glucose. Cellobiose + H2O <=> 2 D-Glucose (R00306, EC 3.2.1.21). Catalysed by beta-glucosidase: OV14_0411.
Cellulose => Cellodextrin. Cellulose + H2O <=> Cellulose + Cellodextrin (R11307, EC 3.2.1.4). Catalysed by endoglucanase: OV14_0472.
Cellodextrin => Cellobiose + D-Glucose. Cellodextrin + (n-2) H2O <=> (n-2) D-Glucose + Cellobiose (R02887, EC 3.2.1.21). Catalysed by beta-glucosidase: OV14_0411.
Cellodextrin <=> Cellobiose (R11308, EC 3.2.1.4). Catalysed by endoglucanase: OV14_0472.
Maltose => D-Glucose. Maltose + H2O <=> 2 D-Glucose (R00028, EC 3.2.1.20). Catalysed by alpha-glucosidase: aglA2 (OV14_3884), aglA1 (OV14_1612).
Sucrose => D-Glucose + D-Fructose. Sucrose + H2O <=> D-Fructose + D-Glucose (R00801, EC 3.2.1.20, 3.2.1.26). Catalysed by alpha-glucosidase: aglA2, aglA1; beta-fructofuranosidase: OV14_b1324.
D-Fructose => D-Fructose 6-phosphate. ATP + D-Fructose <=> ADP + D-Fructose 6-phosphate (R00760, EC 2.7.1.4). Catalysed by fructokinase: OV14_0527, OV14_1404.
Sucrose 6-phosphate => D-Fructose + D-Glucose 6-phosphate. Sucrose 6-phosphate + H2O <=> D-Fructose + D-Glucose 6-phosphate (R03921, EC 3.2.1.26). Catalysed by beta-fructofuranosidase: OV14_b1324.
UDP-glucose => Cellulose. UDP-glucose + Cellulose <=> UDP + Cellulose (R02889, EC 2.4.1.12). Catalysed by cellulose synthase (UDP-forming): celA (OV14_a0265).
beta-D-Glucoside => D-Glucose. beta-D-Glucoside + H2O <=> D-Glucose + ROH (R03527, EC 3.2.1.21). Catalysed by beta-glucosidase: OV14_0411.

This pathway is Starch and sucrose metabolism - Ensifer adhaerens OV14.
KEGG pathway ead00500
Class: Metabolism > Carbohydrate metabolism

[Modules complete in this genome]
Glycogen biosynthesis, glucose-1P => glycogen/starch (M00854)
